# Nicotinate and nicotinamide metabolism - Dehalococcoides mccartyi BAV1
KEGG pathway deb00760
Organism: Dehalococcoides mccartyi BAV1 (Prokaryotes > Bacteria > Chloroflexota > Dehalococcoides)
The steps and any description are KEGG's general ones. This genome's genes are matched to them by orthology.
Class: Metabolism > Metabolism of cofactors and vitamins

NAD biosynthesis, aspartate => quinolinate => NAD (module M00115, complete in this genome):
1. L-Aspartate => Iminoaspartate. L-Aspartate + Oxygen <=> Iminoaspartate + Hydrogen peroxide (R00481, EC 1.4.3.16). Catalysed by L-aspartate oxidase: DehaBAV1_1193.
2. Iminoaspartate => Quinolinate. Quinolinate + 2 H2O + Orthophosphate <=> Iminoaspartate + Glycerone phosphate (R04292, EC 2.5.1.72). Catalysed by quinolinate synthase: DehaBAV1_1338.
3. Quinolinate => Nicotinate D-ribonucleotide. Nicotinate D-ribonucleotide + Diphosphate + CO2 <=> Quinolinate + 5-Phospho-alpha-D-ribose 1-diphosphate (R03348, EC 2.4.2.19). Catalysed by nicotinate-nucleotide pyrophosphorylase (carboxylating): DehaBAV1_1192.
4. Nicotinate D-ribonucleotide <=> Deamino-NAD+. ATP + Nicotinate D-ribonucleotide <=> Diphosphate + Deamino-NAD+ (R03005, EC 2.7.7.18). Catalysed by nicotinate-nucleotide adenylyltransferase: DehaBAV1_0003.
5. Deamino-NAD+ => NAD+. ATP + Deamino-NAD+ + L-Glutamine + H2O <=> AMP + Diphosphate + NAD+ + L-Glutamate (R00257, EC 6.3.5.1). Catalysed by NAD+ synthase (glutamine-hydrolysing): DehaBAV1_0951.

Further reactions:
  Nicotinate D-ribonucleotide <=> Nicotinate. Nicotinate D-ribonucleotide + Diphosphate + ADP + Orthophosphate <=> Nicotinate + 5-Phospho-alpha-D-ribose 1-diphosphate + ATP + H2O + H+ (R01724, EC 6.3.4.21). Catalysed by nicotinate phosphoribosyltransferase: DehaBAV1_1226.
  Nicotinate D-ribonucleotide => Nicotinate D-ribonucleoside. Nicotinate D-ribonucleotide + H2O <=> Nicotinate D-ribonucleoside + Orthophosphate (R03346, EC 3.1.3.5). Catalysed by 5'/3'-nucleotidase: DehaBAV1_0723.
  Deamino-NAD+ => Nicotinate D-ribonucleotide. Deamino-NAD+ + H2O <=> AMP + Nicotinate D-ribonucleotide (R03004, EC 3.6.1.9). Catalysed by nucleoside triphosphate diphosphatase: DehaBAV1_1381.
  NAD+ => Nicotinamide D-ribonucleotide. NAD+ + H2O <=> AMP + Nicotinamide D-ribonucleotide (R00103, EC 3.6.1.9). Catalysed by nucleoside triphosphate diphosphatase: DehaBAV1_1381.
  Nicotinamide D-ribonucleotide <=> NAD+. ATP + Nicotinamide D-ribonucleotide <=> Diphosphate + NAD+ (R00137, EC 2.7.7.18). Catalysed by nicotinate-nucleotide adenylyltransferase: DehaBAV1_0003.
  NAD+ => NADP+. ATP + NAD+ <=> ADP + NADP+ (R00104, EC 2.7.1.23). Catalysed by NAD+ kinase: DehaBAV1_0435.
  Nicotinamide D-ribonucleotide => Nicotinamide-beta-riboside. Nicotinamide D-ribonucleotide + H2O <=> Nicotinamide-beta-riboside + Orthophosphate (R02323, EC 3.1.3.5). Catalysed by 5'/3'-nucleotidase: DehaBAV1_0723.

Modules complete in this genome:
  NAD biosynthesis, aspartate => quinolinate => NAD (M00115)
